EMBL GEMs Pseudonocardia acaciae DSM 45401: Nucleotide Metabolism
Organism: Pseudonocardia acaciae DSM 45401
3 reactions and 3 genes.
The model file names no subsystems; reactions are grouped by the subsystem or pathway that their identifiers have in BiGG, VMH, KEGG or MetaCyc, so a group may be only a fragment of its pathway.

1. Adenylate kinase (Inorganic triphosphate) (ADK2), EC 2.7.4.3
   AMP + Inorganic triphosphate <-> ADP + Diphosphate  (cytosol)
   Genes: WP_028926923.1

2. CTP synthase  NH3 (CTPS1), EC 6.3.4.2
   ATP + Ammonium + UTP -> ADP + CTP + 2 H+ + Phosphate  (cytosol)
   Genes: WP_028927787.1

3. 5-Methylcytosine aminohydrolase (MCSNAH), EC 3.5.4.1
   H+ + H2O + 5-Methylcytosine <-> Ammonium + Thymine  (cytosol)
   Genes: WP_084211855.1

Genes: WP_028926923.1, WP_028927787.1, WP_084211855.1